Propanoate metabolism in Aliivibrio sp.
Subsystem of Aliivibrio_sp__A10_bc56__testmultiplegenomes_RAST_fbamodel_SEED_model (TheMEMOLab/SalmonMicrobialGenomeAtlas_SMGA), a genome-scale metabolic model of Aliivibrio sp.. It holds 6 reactions and 10 genes.
The model file names no subsystems; reactions are grouped by the subsystem or pathway that their identifiers have in BiGG, VMH, KEGG or MetaCyc, so a group may be only a fragment of its pathway.

1. propanoyl CoA formate C propanoyltransferase (rxn04794_c0), EC 2.3.1.-, 2.3.1.54
   CoA + 2-Oxobutyrate ⇌ Formate + Propionyl-CoA  (cytosol_0)
   Genes: Aliivibrio_sp._A10_bc56__testmultiplegenomes.RAST.CDS.75

2. propanoyl CoA phosphate propanoyltransferase (rxn00670_c0), EC 2.3.1.-, 2.3.1.222, 2.3.1.8
   Phosphate + Propionyl-CoA ⇌ CoA + Propionyl phosphate  (cytosol_0)
   Genes: Aliivibrio_sp._A10_bc56__testmultiplegenomes.RAST.CDS.1914

3. glycerone phosphate phosphate lyase methylglyoxal forming (rxn00748_c0), EC 4.2.3.3
   Glycerone-phosphate → Phosphate + 2-Oxopropanal  (cytosol_0)
   Genes: Aliivibrio_sp._A10_bc56__testmultiplegenomes.RAST.CDS.106

4. Propionyladenylate CoA propionyltransferase (rxn00675_c0), EC 6.2.1.1, 6.2.1.17
   CoA + Propionyladenylate → AMP + H+ + Propionyl-CoA  (cytosol_0)
   Genes: Aliivibrio_sp._A10_bc56__testmultiplegenomes.RAST.CDS.872

5. (2S,3R)-3-Hydroxybutane-1,2,3-tricarboxylate hydro-lyase (rxn03061_c0), EC 4.2.1.99
   Methylisocitrate ⇌ H2O + cis-2-Methylaconitate  (cytosol_0)
   Genes: Aliivibrio_sp._A10_bc56__testmultiplegenomes.RAST.CDS.1492

6. Propane-1,3-diol:NAD+ 1-oxidoreductase (rxn01710_c0), EC 1.1.1.1, 1.1.1.202
   NADH + H+ + Propanal ⇌ NAD + Optal  (cytosol_0)
   Genes: Aliivibrio_sp._A10_bc56__testmultiplegenomes.RAST.CDS.2280 or Aliivibrio_sp._A10_bc56__testmultiplegenomes.RAST.CDS.2006 or Aliivibrio_sp._A10_bc56__testmultiplegenomes.RAST.CDS.2193 or Aliivibrio_sp._A10_bc56__testmultiplegenomes.RAST.CDS.4131 or Aliivibrio_sp._A10_bc56__testmultiplegenomes.RAST.CDS.4133

Genes: Aliivibrio_sp._A10_bc56__testmultiplegenomes.RAST.CDS.75, Aliivibrio_sp._A10_bc56__testmultiplegenomes.RAST.CDS.106, Aliivibrio_sp._A10_bc56__testmultiplegenomes.RAST.CDS.1914, Aliivibrio_sp._A10_bc56__testmultiplegenomes.RAST.CDS.872, Aliivibrio_sp._A10_bc56__testmultiplegenomes.RAST.CDS.1492, Aliivibrio_sp._A10_bc56__testmultiplegenomes.RAST.CDS.2280, Aliivibrio_sp._A10_bc56__testmultiplegenomes.RAST.CDS.2006, Aliivibrio_sp._A10_bc56__testmultiplegenomes.RAST.CDS.2193, Aliivibrio_sp._A10_bc56__testmultiplegenomes.RAST.CDS.4131, Aliivibrio_sp._A10_bc56__testmultiplegenomes.RAST.CDS.4133